Ether lipid biosynthesis in Rousettus aegyptiacus

Class: Glycerolipid metabolism. Proteins placed by automatic annotation (unreviewed entries).

Member: alkylglycerone-phosphate synthase (EC 2.5.1.26). Genes: HJG63_000452 (A0A7J8J9E6)
  a long chain fatty alcohol + a 1-acylglycerone 3-phosphate = a 1-O-alkylglycerone 3-phosphate + a long-chain fatty acid + H(+) [RHEA:36171]
Member: alkylglycerone-phosphate synthase (EC 2.5.1.26). Genes: HJG63_000452 (A0A7J8J9B8)
  a long chain fatty alcohol + a 1-acylglycerone 3-phosphate = a 1-O-alkylglycerone 3-phosphate + a long-chain fatty acid + H(+) [RHEA:36171]
  1-hexadecanoylglycerone 3-phosphate + hexadecan-1-ol = 1-O-hexadecylglycerone 3-phosphate + hexadecanoate + H(+) [RHEA:40659]
  1-hexadecanoylglycerone 3-phosphate + a long-chain fatty acid = a 1-acylglycerone 3-phosphate + hexadecanoate [RHEA:40727]
Member: alkylglycerone-phosphate synthase (EC 2.5.1.26). Genes: HJG63_000452 (A0A7J8JAI0)
  a long chain fatty alcohol + a 1-acylglycerone 3-phosphate = a 1-O-alkylglycerone 3-phosphate + a long-chain fatty acid + H(+) [RHEA:36171]
  1-hexadecanoylglycerone 3-phosphate + a long-chain fatty acid = a 1-acylglycerone 3-phosphate + hexadecanoate [RHEA:40727]
  1-hexadecanoylglycerone 3-phosphate + hexadecan-1-ol = 1-O-hexadecylglycerone 3-phosphate + hexadecanoate + H(+) [RHEA:40659]
